Chorismate biosynthesis in Cocleimonas flava

Class: Metabolic intermediate biosynthesis. Proteins placed by automatic annotation (unreviewed entries).

Sub-pathway: chorismate from D-erythrose 4-phosphate and phosphoenolpyruvate
Step 1 of 7: 3-deoxy-7-phosphoheptulonate synthase (EC 2.5.1.54). Genes: EV695_1630 (A0A4R1EZ30), EV695_0006 (A0A4R1F219)
  D-erythrose 4-phosphate + phosphoenolpyruvate + H2O = 7-phospho-2-dehydro-3-deoxy-D-arabino-heptonate + phosphate [RHEA:14717]
Step 2 of 7: 3-dehydroquinate synthase (EC 4.2.3.4). Genes: aroB (EV695_3630, A0A4R1ESK5)
  7-phospho-2-dehydro-3-deoxy-D-arabino-heptonate = 3-dehydroquinate + phosphate [RHEA:21968]
Step 3 of 7: 3-dehydroquinate dehydratase (EC 4.2.1.10). Genes: aroQ (EV695_2861, A0A4R1F075)
  3-dehydroquinate = 3-dehydroshikimate + H2O [RHEA:21096]
Step 4 of 7: shikimate dehydrogenase (NADP(+)) (EC 1.1.1.25). Genes: aroE (EV695_1602, A0A4R1F1C1)
  shikimate + NADP(+) = 3-dehydroshikimate + NADPH + H(+) [RHEA:17737]
Step 5 of 7: shikimate kinase (EC 2.7.1.71). Genes: aroK (EV695_3631, A0A4R1EPH3)
  shikimate + ATP = 3-phosphoshikimate + ADP + H(+) [RHEA:13121]
Step 6 of 7: 3-phosphoshikimate 1-carboxyvinyltransferase (EC 2.5.1.19). Genes: aroA (EV695_1439, A0A4R1F3D7)
  3-phosphoshikimate + phosphoenolpyruvate = 5-O-(1-carboxyvinyl)-3-phosphoshikimate + phosphate [RHEA:21256]
Step 7 of 7: chorismate synthase (EC 4.2.3.5). Genes: aroC (EV695_0981, A0A4R1F6D6)
  5-O-(1-carboxyvinyl)-3-phosphoshikimate = chorismate + phosphate [RHEA:21020]
